Organism: Polaromonas naphthalenivorans CJ2. Proteins placed by automatic annotation (unreviewed entries).

Sub-pathway: L-ornithine and urea from L-arginine
Step 1 of 1: arginase (EC 3.5.3.1). Genes: Pnap_3772 (A1VTU0)
  L-arginine + H2O = urea + L-ornithine [RHEA:20569]

Pathway: urea cycle (nitrogen metabolism) in Polaromonas naphthalenivorans CJ2.
